Phospholipid metabolism in Cellulomonas carbonis T26

Class: Lipid metabolism. Proteins placed by automatic annotation (unreviewed entries).

Other members. Genes: N868_01940 (A0A0A0BWV6), N868_07585 (A0A0A0BX85)
